XMP biosynthesis via de novo pathway in Acinetobacter ursingii ANC 3649

Class: Purine metabolism. Proteins placed by automatic annotation (unreviewed entries).

Sub-pathway: XMP from IMP
Step 1 of 1: IMP dehydrogenase (EC 1.1.1.205). Genes: guaB (F942_03241, N9BXA9)
  IMP + NAD(+) + H2O = XMP + NADH + H(+) [RHEA:11708]
